Carbohydrate-active enzymes of one genome, by CAZy family (locus or protein name [GenBank protein]).
Glycoside Hydrolases (GH) in 13 proteins; GlycosylTransferases (GT) in 22 proteins; Polysaccharide Lyases (PL) in 2 proteins; Carbohydrate Esterases (CE) in 2 proteins; Carbohydrate-Binding Modules (CBM) in 5 proteins

GH1 (2): AUC49_10980 [ALS73106.1]; AUC49_01330 [ALS71337.1]
GH13 (2): AUC49_02425 [ALS71538.1]; AUC49_07560 [ALS72498.1]
GH23 (1): AUC49_04690 [ALS71954.1]
GH32 (1): AUC49_10075 [ALS72943.1]
GH73 (4): AUC49_05155 [ALS72042.1]; AUC49_08935 [ALS72763.1]; AUC49_13380 [ALS73570.1]; AUC49_11580 [ALS73224.1]
GH170 (1): AUC49_00955 [ALS71265.1]
GHnc (2): AUC49_12950 [ALS73486.1]; AUC49_10405 [ALS73002.1]
GT2 (5): AUC49_13500 [ALS73592.1]; AUC49_03750 [ALS71770.1]; AUC49_12925 [ALS73481.1]; AUC49_01285 [ALS71328.1]; AUC49_03415 [ALS71707.1]
GT4 (8): AUC49_13400 [ALS73574.1]; AUC49_11070 [ALS73123.1]; AUC49_07295 [ALS72447.1]; AUC49_03010 [ALS71629.1]; AUC49_00785 [ALS71232.1]; AUC49_03005 [ALS71628.1]; AUC49_00800 [ALS71235.1]; AUC49_00645 [ALS71205.1]
GT8 (1): AUC49_13395 [ALS73573.1]
GT26 (1): AUC49_03395 [ALS71703.1]
GT28 (2): AUC49_04960 [ALS72007.1]; AUC49_07095 [ALS72408.1]
GT51 (3): AUC49_07255 [ALS72439.1]; AUC49_09575 [ALS72847.1]; AUC49_08700 [ALS72717.1]
GT119 (2): AUC49_05465 [ALS72103.1]; AUC49_10330 [ALS72988.1]
PL8 (2): AUC49_09105 [ALS72795.1]; AUC49_11055 [ALS73120.1]
CE4 (1): AUC49_13510 [ALS73594.1]
CE9 (1): AUC49_03735 [ALS71767.1]
CBM50 (3): AUC49_07425 [ALS72472.1]; AUC49_00540 [ALS71185.1]; AUC49_04035 [ALS71825.1]
CBM50+CBM50 (1): AUC49_03545 [ALS71732.1]
CBM50+CBM50+CBM50 (1): AUC49_02370 [ALS71528.1]

The entry described above is Staphylococcus aureus RIVM1607.